MapMan bin: Protein modification > phosphorylation > protein aspartate phosphatase superfamily > FCP phosphatase families > subcluster E phosphatase
Species: Quercus lobata
Database: MapMan bin assignment (PLAZA 5.0)
Identifier: 18.4.26.1.3
Parent bin: Protein modification > phosphorylation > protein aspartate phosphatase superfamily > FCP phosphatase families

Genes assigned to this bin (3):
- LOC115951299 (CTD nuclear envelope phosphatase 1 homolog)
- LOC115955376 (Haloacid dehalogenase-like hydrolase (HAD) superfamily protein)
- LOC115952280 (CTD nuclear envelope phosphatase 1 homolog)
